EMBL GEMs Nocardia rhamnosiphila NBRC 108938 NRRL B 24637: Vitamins and Cofactor Biosynthesis
Organism: Nocardia rhamnosiphila NBRC 108938 NRRL B 24637
6 reactions and 4 genes.
The model file names no subsystems; reactions are grouped by the subsystem or pathway that their identifiers have in BiGG, VMH, KEGG or MetaCyc, so a group may be only a fragment of its pathway.

1. Acyl Carrier Protein Synthase, EC 3.6.1.-
   CoA + H2O => 2 H+ + Pantetheine 4'-phosphate + Adenosine 3',5'-bisphosphate  (cytosol)
   Genes: NRH01S_RS16925

2. Hydroxymethylpyrimidine kinase (CTP)
   4-Amino-5-hydroxymethyl-2-methylpyrimidine + CTP => 4-Amino-2-methyl-5-phosphomethylpyrimidine + CDP + H+  (cytosol)
   Genes: thiD

3. Hydroxymethylpyrimidine kinase (UTP)
   4-Amino-5-hydroxymethyl-2-methylpyrimidine + UTP => 4-Amino-2-methyl-5-phosphomethylpyrimidine + H+ + UDP  (cytosol)
   Genes: thiD

4. Hydroxymethylpyrimidine kinase (GTP)
   4-Amino-5-hydroxymethyl-2-methylpyrimidine + GTP => 4-Amino-2-methyl-5-phosphomethylpyrimidine + GDP + H+  (cytosol)
   Genes: thiD

5. Phosphopantothenate-cysteine ligase, EC 6.3.2.5
   D-4'-Phosphopantothenate + CTP + L-Cysteine => N-((R)-4-Phosphopantothenoyl)-L-cysteine + CDP + H+ + Phosphate  (cytosol)
   Genes: coaBC

6. Protoporphyrinogen oxidase (anaerobic, menaquinone)
   3 Menaquinone 8 + Protoporphyrinogen IX => 3 Menaquinol 8 + Protoporphyrin  (cytosol)
   Genes: NRH01S_RS00790

Genes: NRH01S_RS16925, thiD, coaBC, NRH01S_RS00790